One subsystem of Gut microbiome atlas model msp_1262, a genome-scale metabolic model of unclassified Clostridiales 2 (metagenomic species pangenome msp_1262): 10 reactions.
The model file names no subsystems; reactions are grouped by the subsystem or pathway that their identifiers have in BiGG, VMH, KEGG or MetaCyc, so a group may be only a fragment of its pathway.

reaction | equation | compartment | EC | gene rule | PMID
UDP-N-acetylmuramoyl-L-alanyl-D-glutamyl-L-lysine:alanyl-D-alanine | ATP + Ala-Ala + UDP-N-acetylmuramoyl-L-alanyl-D-glutamyl-L-lysine -> ADP + Phosphate + H+ + UDP-N-acetylmuramoyl-L-alanyl-D-glutamyl-L-lysyl-D-alanyl-D-alanine | cytosol | 6.3.2.10 | - | -
UDP-N-acetylmuramoyl-L-alanyl-D-glutamyl-L-lysine:alanyl-D-alanine | ATP + Ala-Ala + UDP-N-acetylmuramoyl-L-alanyl-gamma-D-glutamyl-L-lysine -> ADP + Phosphate + H+ + UDPMurAc(oyl-L-Ala-D-gamma-Glu-L-Lys-D-Ala-D-Ala) | cytosol | 6.3.2.10 | - | -
UDPMurAc(oyl-L-Ala-D-gamma-Glu-L-Lys-D-Ala-D-Ala):undecaprenyl- | Undecaprenylphosphate + UDPMurAc(oyl-L-Ala-D-gamma-Glu-L-Lys-D-Ala-D-Ala) <-> UMP + MurAc(oyl-L-Ala-D-gamma-Glu-L-Lys-D-Ala-D-Ala)-diphospho- undecaprenol | cytosol | 2.7.8.13 | - | -
UDPMurAc(oyl-L-Ala-D-gamma-Glu-L-Lys-D-Ala-D-Ala):undecaprenyl- | Undecaprenylphosphate + UDP-N-acetylmuramoyl-L-alanyl-D-glutamyl-6-carboxy-L-lysyl-D-alanyl- D-alanine <-> UMP + Undecaprenyl-diphospho-N-acetylmuramoyl-L-alanyl-D-glutamyl-meso-2-6-diaminopimeloyl-D-alanyl-D-alanine | cytosol | 2.7.8.13 | - | -
UDP-N-acetylglucosamine-N-acetylmuramyl-(pentapeptide)pyrophosphoryl-undecaprenol N-acetylglucosamine transferase | UDP-N-acetylglucosamine + Undecaprenyl-diphospho-N-acetylmuramoyl-L-alanyl-D-glutamyl-meso-2-6-diaminopimeloyl-D-alanyl-D-alanine <-> UDP + Undecaprenyl-diphospho-N-acetylmuramoyl--N-acetylglucosamine-L-ala-D-glu-meso-2-6-diaminopimeloyl-D-ala-D-ala | cytosol | 2.4.1.227 | - | -
UDP-N-acetylglucosamine-N-acetylmuramyl-(pentapeptide)pyrophosphoryl-undecaprenol N-acetylglucosamine transferase | UDP-N-acetylglucosamine + MurAc(oyl-L-Ala-D-gamma-Glu-L-Lys-D-Ala-D-Ala)-diphospho- undecaprenol <-> UDP + Undecaprenyl-diphospho-N-acetylmuramoyl-(N-acetylglucosamine)-L-alanyl-gamma-D-glutamyl-L-lysyl-D-alanyl-D-alanine | cytosol | 2.4.1.227 | - | -
L-alanyl-tRNA:undecaprenyl-diphospho-N-acetylmuramoyl-(N-acetylglucosamine)-L-alanyl-gamma-D-glutamyl-L-lysyl-D-alanyl-D-alanine N6-alanyltransferase | Undecaprenyl-diphospho-N-acetylmuramoyl-(N-acetylglucosamine)-L-alanyl-gamma-D-glutamyl-L-lysyl-D-alanyl-D-alanine + L-Alanyl-tRNA <-> tRNA(Ala) + Undecaprenyl-diphospho-N-acetylmuramoyl-(N-acetylglucosamine)-L-alanyl-gamma-D-glutamyl-L-lysyl-(L-alanyl)-D-alanyl-D-alanine | cytosol | 2.3.2.10 | - | -
ATP:undecaprenol phosphotransferase | ATP + Undecaprenol -> ADP + Undecaprenylphosphate | cytosol | 2.7.1.66 | - | -
Undecaprenyl-diphosphate phosphohydrolase | H2O + Bactoprenyl diphosphate -> Phosphate + H+ + Undecaprenylphosphate | cytosol | 3.6.1.27 | - | -
glycyl-tRNA:undecaprenyl-diphospho-N-acetylmuramoyl-(N-acetylglucosamine)-L-alanyl-D-isoglutaminyl-L-lysyl-D-alanyl-D-alanine N6-glycyltransferase | Undecaprenyl-diphospho-N-acetylmuramoyl-(N-acetylglucosamine)-L-alanyl-D-isoglutaminyl-L-lysyl-D-alanyl-D-alanine + Glycyl-tRNA(Gly) <-> tRNA(Gly) + Und-PP-MurNAc-(GlcNAc)-L-Ala-D-isoglutaminyl-L-Lys-(Gly)-D-Ala-D-Ala | cytosol | 2.3.2.- | - | -

Subsystem: Peptidoglycan biosynthesis